MapMan bin: Cell wall organisation > cutin and suberin > cuticular lipid formation > alkane-forming pathway > CER1-CER3 alkane-forming complex
Species: Arabidopsis thaliana
Database: MapMan bin assignment (PLAZA 5.0)
Identifier: 21.9.1.7.1
Parent bin: Cell wall organisation > cutin and suberin > cuticular lipid formation > alkane-forming pathway
Child terms with annotated genes: Cell wall organisation > cutin and suberin > cuticular lipid formation > alkane-forming pathway > CER1-CER3 alkane-forming complex > aldehyde decarbonylase component CER1 (3); Cell wall organisation > cutin and suberin > cuticular lipid formation > alkane-forming pathway > CER1-CER3 alkane-forming complex > aldehyde-generating component CER3 (1); Cell wall organisation > cutin and suberin > cuticular lipid formation > alkane-forming pathway > CER1-CER3 alkane-forming complex > electron supply module (6)

Cell wall organisation > cutin and suberin > cuticular lipid formation > alkane-forming pathway > CER1-CER3 alkane-forming complex > aldehyde decarbonylase component CER1 (3):
- AT1G02190 (Fatty acid hydroxylase superfamily)
- AT2G37700 (Fatty acid hydroxylase superfamily)
- CER1 (Fatty acid hydroxylase superfamily)

Cell wall organisation > cutin and suberin > cuticular lipid formation > alkane-forming pathway > CER1-CER3 alkane-forming complex > aldehyde-generating component CER3 (1):
- CER3 (Fatty acid hydroxylase superfamily)

Cell wall organisation > cutin and suberin > cuticular lipid formation > alkane-forming pathway > CER1-CER3 alkane-forming complex > electron supply module (6):
CB5-A, CB5-B, CB5-C, CB5-D, CB5-E, CBR
